# Redox homeostasis > tocopherol biosynthesis > tocopherol cyclase (VTE1/TC)

Organism: Brassica oleracea
Source: MapMan bin assignment (PLAZA 5.0)

Genes assigned to this bin (1):
- BolC7t46379H

Identifier: 10.6.5
Parent bin: Redox homeostasis > tocopherol biosynthesis
